A KEGG organism pathway
Organism: Anopheles marshallii (Eukaryotes > Animals > Insects > Diptera)
Genes are placed on KEGG's reference pathway by orthology. The organism may not use every step.
Only part of this genome's gene assignments is listed here.

[Reactions]
* 4,4-Dimethyl-5alpha-cholesta-8,14,24-trien-3beta-ol => 14-Demethyllanosterol. 14-Demethyllanosterol + NADP+ <=> 4,4-Dimethyl-5alpha-cholesta-8,14,24-trien-3beta-ol + NADPH + H+ (R05639, EC 1.3.1.70). Catalysed by Delta14-sterol reductase (lamin-B receptor): LBR (128707658).

The pathway described above: Steroid biosynthesis - Anopheles marshallii
KEGG pathway amrs00100
Class: Metabolism > Lipid metabolism
